One subsystem of Haecon_GEMv08 (haecon-GEM), a genome-scale metabolic model of Haemonchus contortus: 14 reactions and 16 genes.

reaction | equation | compartment | EC | gene rule | PMID
spermidine:oxygen oxidoreductase (spermidine-forming) | H2O + O2 + spermine => 3-amino-propanal + H2O2 + spermidine | cytosol | - | V3C99_013997 or V3C99_015481 | -
MAR04079 | 3-amino-propanal + H2O + NADP+ => beta-alanine + 2 H+ + NADPH | cytosol | - | V3C99_000187 or V3C99_001712 or V3C99_013685 or V3C99_013686 or V3C99_016653 | -
MAR07993 | 3-amino-propanal + H2O + NAD+ => beta-alanine + 2 H+ + NADH | cytosol | - | V3C99_000187 or V3C99_001712 or V3C99_013685 or V3C99_013686 or V3C99_016653 | -
spermidine:(acceptor) oxidoreductase | H2O + O2 + spermidine => 1,3-diaminopropane + 4-aminobutanal + H2O2 | cytosol | - | - | -
4-aminobutanal:NAD+ 1-oxidoreductase | 4-aminobutanal + H2O + NAD+ => 4-aminobutyrate + 2 H+ + NADH | cytosol | - | V3C99_000187 | -
L-aspartate 1-carboxy-lyase (beta-alanine-forming) | aspartate + H+ => beta-alanine + CO2 | cytosol | - | V3C99_002357 | 10411630, 12887686, 1516767, 2878977, 6387051, 6707648
beta-alanine:2-oxoglutarate aminotransferase | 3-oxopropanoate + glutamate <=> AKG + beta-alanine | mitochondria | - | V3C99_008139 | 10447691, 23842, 3113494, 3132542, 4154214, 4719123, 7851425
3-ureidopropanoate amidohydrolase | 3-ureidopropionate + H+ + H2O => beta-alanine + CO2 + NH3 | cytosol | - | V3C99_013517 | 10542323, 15638804, 3678231
Nalpha-(beta-alanyl)-L-histidine hydrolase | carnosine + H2O => beta-alanine + histidine | cytosol | - | V3C99_017660 | 2334521, 4026801
4-aminobutanal:NAD+ 1-oxidoreductase | 4-aminobutanal + H2O + NAD+ => 4-aminobutyrate + 2 H+ + NADH | mitochondria | - | V3C99_000187 or V3C99_001712 or V3C99_013685 or V3C99_013686 or V3C99_016653 | 2925663, 8155713, 8269919, 8786138, 9417993
3-Hydroxypropionyl-CoA hydro-lyase | acrylyl-CoA + H2O <=> 3-hydroxypropionyl-CoA | mitochondria | - | V3C99_004001 and V3C99_005832 and V3C99_013974 | 10671535
3-Hydroxyisobutyryl-Coenzyme A Hydrolase | H2O + 3-hydroxypropionyl-CoA => CoA + H+ + hydracrylate | cytosol | - | V3C99_000787 | 8824301
Beta-Aminopropion Aldehyde:NAD+ Oxidoreductase, Mitochondrial | H2O + NAD+ + 3-amino-propanal => beta-alanine + 2 H+ + NADH | mitochondria | - | V3C99_012772 or V3C99_013685 or V3C99_013686 | -
Propenoyl Coenzyme A Hydrolase, Peroxisomal | H2O + acrylyl-CoA => 3-hydroxypropionyl-CoA | peroxisome | - | V3C99_013974 | 8188243

Subsystem: Beta-alanine metabolism